A KEGG organism pathway
Organism: Psychromonas ingrahamii (Prokaryotes > Bacteria > other Gammaproteobacteria > Psychromonas)
The steps and any description are KEGG's general ones. This genome's genes are matched to them by orthology.

## Reaction sequence 1
1. L-Serine <=> O-Acetyl-L-serine. L-Serine + Acetyl-CoA <=> O-Acetyl-L-serine + CoA (R00586, EC 2.3.1.30). Catalysed by serine O-acetyltransferase: Ping_3299.
2. O-Acetyl-L-serine + Hydrogen sulfide => L-Cysteine. O-Acetyl-L-serine + Hydrogen sulfide <=> L-Cysteine + Acetate (R00897, EC 2.5.1.47). Catalysed by cysteine synthase: Ping_2438.

## Reaction sequence 2 (genes listed for only part of it)
1. L-Aspartate => 4-Phospho-L-aspartate. ATP + L-Aspartate <=> ADP + 4-Phospho-L-aspartate (R00480, EC 2.7.2.4). Catalysed by aspartate kinase: Ping_3379; bifunctional aspartokinase / homoserine dehydrogenase 1: Ping_1275.
2. 4-Phospho-L-aspartate => L-Aspartate 4-semialdehyde. L-Aspartate 4-semialdehyde + Orthophosphate + NADP+ <=> 4-Phospho-L-aspartate + NADPH + H+ (R02291, EC 1.2.1.11). Catalysed by aspartate-semialdehyde dehydrogenase: Ping_1993, Ping_3206.
3. L-Aspartate 4-semialdehyde <=> L-Homoserine. L-Homoserine + NAD+ <=> L-Aspartate 4-semialdehyde + NADH + H+ (R01773, EC 1.1.1.3). Catalysed by bifunctional aspartokinase / homoserine dehydrogenase 1: Ping_1275. Alternatively: L-Homoserine + NADP+ <=> L-Aspartate 4-semialdehyde + NADPH + H+ (R01775, EC 1.1.1.3). Catalysed by bifunctional aspartokinase / homoserine dehydrogenase 1: Ping_1275.
4. L-Homoserine <=> O-Succinyl-L-homoserine. Succinyl-CoA + L-Homoserine <=> CoA + O-Succinyl-L-homoserine (R01777, EC 2.3.1.46). Catalysed by homoserine O-succinyltransferase/O-acetyltransferase: Ping_0112.
5. O-Succinyl-L-homoserine => L-Cystathionine. Reaction R03260. No gene is listed for this step.
6. From the product of step 3: L-Homoserine => O-Phospho-L-homoserine. ATP + L-Homoserine <=> ADP + O-Phospho-L-homoserine (R01771, EC 2.7.1.39). Catalysed by homoserine kinase: Ping_1276.
7. O-Phospho-L-homoserine => L-Cystathionine. Reaction R13363. No gene is listed for this step.
8. L-Cystathionine => L-Homocysteine. L-Cystathionine + H2O <=> L-Homocysteine + Ammonia + Pyruvate (R01286, EC 4.4.1.13). Catalysed by cysteine-S-conjugate beta-lyase: Ping_0683.
9. L-Homocysteine => L-Methionine. 5-Methyltetrahydrofolate + L-Homocysteine <=> Tetrahydrofolate + L-Methionine (R00946, EC 2.1.1.13). Catalysed by 5-methyltetrahydrofolate--homocysteine methyltransferase: Ping_0113. Alternatively: 5-Methyltetrahydropteroyltri-L-glutamate + L-Homocysteine <=> Tetrahydropteroyltri-L-glutamate + L-Methionine (R04405, EC 2.1.1.14). Catalysed by 5-methyltetrahydropteroyltriglutamate--homocysteine methyltransferase: Ping_3386.

## Reaction sequence 3 (genes listed for only part of it)
1. L-Methionine => S-Adenosyl-L-methionine. Orthophosphate + Diphosphate + S-Adenosyl-L-methionine <=> ATP + L-Methionine + H2O (R00177, EC 2.5.1.6). Catalysed by S-adenosylmethionine synthetase: Ping_3227.
2. S-Adenosyl-L-methionine => S-Adenosyl-L-homocysteine. Reaction R10404. No gene is listed for this step.
3. S-Adenosyl-L-homocysteine => S-Ribosyl-L-homocysteine. S-Adenosyl-L-homocysteine + H2O <=> S-Ribosyl-L-homocysteine + Adenine (R00194, EC 3.2.2.9). Catalysed by adenosylhomocysteine nucleosidase: Ping_0920.
4. S-Ribosyl-L-homocysteine => L-Homocysteine. S-Ribosyl-L-homocysteine <=> (S)-4,5-Dihydroxypentane-2,3-dione + L-Homocysteine (R01291, EC 4.4.1.21). Catalysed by S-ribosylhomocysteine lyase: Ping_3371.
5. L-Homocysteine => L-Cystathionine. Reaction R10305. No gene is listed for this step.
6. L-Cystathionine <=> L-Cysteine. Reaction R01001. No gene is listed for this step.

## Further reactions
* S-Adenosyl-L-methionine => S-Adenosylmethioninamine. S-Adenosyl-L-methionine + H+ <=> S-Adenosylmethioninamine + CO2 (R00178, EC 4.1.1.50). Catalysed by S-adenosylmethionine decarboxylase: Ping_0374.
* S-Adenosylmethioninamine => 5'-Methylthioadenosine. S-Adenosylmethioninamine + Putrescine <=> 5'-Methylthioadenosine + Spermidine (R01920, EC 2.5.1.16). Catalysed by spermidine synthase: Ping_0906.
* 5'-Methylthioadenosine => 5-Methylthio-D-ribose. 5'-Methylthioadenosine + H2O <=> Adenine + 5-Methylthio-D-ribose (R01401, EC 3.2.2.9). Catalysed by adenosylhomocysteine nucleosidase: Ping_0920.
* 5'-Methylthioadenosine => S-Methyl-5-thio-D-ribose 1-phosphate. 5'-Methylthioadenosine + Orthophosphate <=> Adenine + S-Methyl-5-thio-D-ribose 1-phosphate (R01402, EC 2.4.2.28). Catalysed by purine-nucleoside/S-methyl-5'-thioadenosine phosphorylase / adenosine deaminase: Ping_3264.
* 4-Methylthio-2-oxobutanoic acid => L-Methionine. 4-Methylthio-2-oxobutanoic acid + L-Glutamate <=> L-Methionine + 2-Oxoglutarate (R07396, EC 2.6.1.57). Catalysed by aromatic-amino-acid transaminase: Ping_1976.
* Methanethiol => L-Methionine. O-Acetyl-L-homoserine + Methanethiol <=> L-Methionine + Acetate (R00651, EC 2.5.1.49). Catalysed by O-acetylhomoserine (thiol)-lyase: Ping_3644.
* L-Homoserine => O-Acetyl-L-homoserine. Acetyl-CoA + L-Homoserine <=> CoA + O-Acetyl-L-homoserine (R01776, EC 2.3.1.31). Catalysed by homoserine O-succinyltransferase/O-acetyltransferase: Ping_0112.
* O-Acetyl-L-homoserine => L-Homocysteine. O-Acetyl-L-homoserine + Hydrogen sulfide <=> L-Homocysteine + Acetate (R01287, EC 2.5.1.49). Catalysed by O-acetylhomoserine (thiol)-lyase: Ping_3644.
* O-Acetyl-L-homoserine => L-Homocysteine. O-Acetyl-L-homoserine + Thiosulfate + Thioredoxin + H+ <=> L-Homocysteine + Sulfite + Thioredoxin disulfide + Acetate (R02026). Catalysed by O-acetylhomoserine (thiol)-lyase: Ping_3644.
* 2-Oxobutanoate <=> (S)-2-Aminobutanoate. (S)-2-Aminobutanoate + 2-Oxoglutarate <=> 2-Oxobutanoate + L-Glutamate (R10991, EC 2.6.1.42). Catalysed by branched-chain amino acid aminotransferase: Ping_2596.
* (S)-2-Aminobutanoate => gamma-L-Glutamyl-L-2-aminobutyrate. ATP + L-Glutamate + (S)-2-Aminobutanoate <=> ADP + Orthophosphate + gamma-L-Glutamyl-L-2-aminobutyrate (R10993, EC 6.3.2.2). Catalysed by glutamate---cysteine ligase: Ping_3373.
* L-Cysteine <=> Pyruvate. L-Cysteine + H2O <=> Hydrogen sulfide + Pyruvate + Ammonia (R00782, EC 4.4.1.13). Catalysed by cysteine-S-conjugate beta-lyase: Ping_0683.
* Mercaptopyruvate => Pyruvate. Mercaptopyruvate + Thioredoxin <=> Hydrogen sulfide + Pyruvate + Thioredoxin disulfide (R03105, EC 2.8.1.2). Catalysed by thiosulfate/3-mercaptopyruvate sulfurtransferase: Ping_0854.
* L-Cysteine <=> D-Cysteine (R00903, EC 5.1.1.10). Catalysed by amino-acid racemase: Ping_2098.
* L-Cystine => Thiocysteine. L-Cystine + H2O <=> Pyruvate + Ammonia + Thiocysteine (R02408, EC 4.4.1.13). Catalysed by cysteine-S-conjugate beta-lyase: Ping_0683.
* L-Serine => Dehydroalanine. L-Serine <=> Dehydroalanine + H2O (R00590, EC 4.3.1.17). Catalysed by L-serine dehydratase: Ping_3256.
* O-Phospho-L-serine <=> 3-Phosphonooxypyruvate. O-Phospho-L-serine + 2-Oxoglutarate <=> 3-Phosphonooxypyruvate + L-Glutamate (R04173, EC 2.6.1.52). Catalysed by phosphoserine aminotransferase: Ping_0508, Ping_1115.
* 3-Phosphonooxypyruvate <=> 3-Phospho-D-glycerate. 3-Phospho-D-glycerate + NAD+ <=> 3-Phosphonooxypyruvate + NADH + H+ (R01513, EC 1.1.1.95). Catalysed by D-3-phosphoglycerate dehydrogenase / 2-oxoglutarate reductase: Ping_0600.
* O-Phospho-L-serine => L-Cysteine. O-Phospho-L-serine + Hydrogen sulfide <=> L-Cysteine + Orthophosphate (R07274, EC 2.5.1.47). Catalysed by cysteine synthase: Ping_2438.
* L-Methionine S-oxide => L-Methionine. L-Methionine + Thioredoxin disulfide + H2O <=> L-Methionine S-oxide + Thioredoxin (R02025, EC 1.8.4.14). Catalysed by L-methionine (R)-S-oxide reductase: Ping_1488.
* (2R)-3-Sulfolactate <=> 3-Sulfopyruvate. (2R)-3-Sulfolactate + NAD+ <=> 3-Sulfopyruvate + NADH + H+ (R07136, EC 1.1.1.37). Catalysed by malate dehydrogenase: Ping_0297.

## Compounds on the reference map, across all species
S-Adenosyl-L-methionine; S-Adenosyl-L-homocysteine; Pyruvate; L-Alanine; L-Aspartate; Glutathione; Sulfate; L-Serine; L-Methionine; Sulfite; L-Cysteine; 2-Oxobutanoate; L-Homocysteine; 5'-Methylthioadenosine; 3-Phospho-D-glycerate; L-Homoserine; Hydrogen sulfide; Methanethiol; L-Aspartate 4-semialdehyde; L-Cystine; L-Cysteate; 3-Sulfino-L-alanine; D-Cysteine; Mercaptopyruvate; O-Acetyl-L-serine; O-Phospho-L-serine; O-Acetyl-L-homoserine; O-Phospho-L-homoserine; O-Succinyl-L-homoserine; S-Adenosylmethioninamine; 4-Methylthio-2-oxobutanoic acid; 1-Aminocyclopropane-1-carboxylate; L-Homocystine; Thiocysteine; Dehydroalanine; L-Cystathionine; (S)-2-Aminobutanoate; L-Methionine S-oxide; 4-Phospho-L-aspartate; 5-Methylthio-D-ribose; N-Formylmethionine; 3-Phosphonooxypyruvate; S-Inosyl-L-homocysteine; S-Ribosyl-L-homocysteine; S-Methyl-5-thio-D-ribose 1-phosphate; S-Methyl-5-thio-D-ribulose 1-phosphate; Nicotianamine; Aminoacyl-L-methionine; S-Glutathionyl-L-cysteine; 3-Sulfinylpyruvate; 3-Sulfopyruvate; 3-Mercaptolactate; S-Sulfo-L-cysteine; Ethylene; 3-(Methylthio)propanoate; Sulfur dioxide; 1-Deoxy-D-xylulose 5-phosphate; HSO3-; (S)-3-Sulfolactate; (2R)-3-Sulfolactate; 1,2-Dihydroxy-5-(methylthio)pent-1-en-3-one; 2,3-Diketo-5-methylthiopentyl-1-phosphate; 2-Hydroxy-3-keto-5-methylthiopentenyl-1-phosphate; N-Acyl-L-homoserine lactone; 5'-S-Methyl-5'-thioinosine; gamma-L-Glutamyl-L-2-aminobutyrate; Ophthalmate; S-Methyl-1-thio-D-xylulose 5-phosphate

This pathway is Cysteine and methionine metabolism - Psychromonas ingrahamii.
KEGG pathway pin00270
Class: Metabolism > Amino acid metabolism

Cysteine and methionine are sulfur-containing amino acids. Cysteine is synthesized from serine through different pathways in different organism groups. In bacteria and plants, cysteine is converted from serine (via acetylserine) by transfer of hydrogen sulfide. In animals, methionine-derived homocysteine is used as sulfur source and its condensation product with serine (cystathionine) is converted to cysteine. Cysteine is metabolized to pyruvate in multiple routes. Methionine is an essential amino acid, which animals cannot synthesize. In bacteria and plants, methionine is synthesized from aspartate. S-Adenosylmethionine (SAM), synthesized from methionine and ATP, is a methyl group donor in many important transfer reactions including DNA methylation for regulation of gene expression. SAM may also be used to regenerate methionine in the methionine salvage pathway.

## Modules complete in this genome
* Cysteine biosynthesis, serine => cysteine (M00021)

## Related pathways
* Glycolysis / Gluconeogenesis; Alanine, aspartate and glutamate metabolism; Glycine, serine and threonine metabolism; Valine, leucine and isoleucine biosynthesis; Taurine and hypotaurine metabolism; Glutathione metabolism; Pyruvate metabolism; Propanoate metabolism; Pantothenate and CoA biosynthesis; Terpenoid backbone biosynthesis; Sulfur metabolism
